7,8-dihydroneopterin triphosphate biosynthesis in Gordonia mangrovi

Class: Cofactor biosynthesis. Proteins placed by automatic annotation (unreviewed entries).

Sub-pathway: 7,8-dihydroneopterin triphosphate from GTP
Step 1 of 1: GTP cyclohydrolase I (EC 3.5.4.16). Genes: folE (GIY30_00705, A0A6L7GJ28)
  GTP + H2O = 7,8-dihydroneopterin 3'-triphosphate + formate + H(+) [RHEA:17473]
